Oxidative Phosphorylation in Stenotrophomonas daejeonensis JCM 16244
Subsystem of EMBL GEMs Stenotrophomonas daejeonensis JCM 16244, a genome-scale metabolic model of Stenotrophomonas daejeonensis JCM 16244. It holds 23 reactions and 31 genes.
The model file names no subsystems; reactions are grouped by the subsystem or pathway that their identifiers have in BiGG, VMH, KEGG or MetaCyc, so a group may be only a fragment of its pathway.

reaction | equation | compartment | EC | gene rule | PMID
CYTBD: Cytochrome oxidase bd (ubiquinol-8: 2 protons) | 2 H+ [cytosol] + 0.5 O2 [cytosol] + Ubiquinol-8 [cytosol] -> H2O [cytosol] + Ubiquinone-8 [cytosol] + 2 H+ [extracellular space] | several | - | WP_057639838.1 and WP_057639839.1 | -
CYTBDpp: Cytochrome oxidase bd (ubiquinol-8: 2 protons) (periplasm) | 2 H+ [cytosol] + 0.5 O2 [cytosol] + Ubiquinol-8 [cytosol] -> H2O [cytosol] + Ubiquinone-8 [cytosol] + 2 H+ [periplasm] | several | - | WP_057639838.1 and WP_057639839.1 | -
CYTBO3: Cytochrome oxidase bo3 (ubiquinol-8: 2.5 protons) | 2.5 H+ [cytosol] + 0.5 O2 [cytosol] + Ubiquinol-8 [cytosol] -> H2O [cytosol] + Ubiquinone-8 [cytosol] + 2.5 H+ [extracellular space] | several | - | WP_057641387.1 and WP_057641388.1 and WP_057641389.1 and WP_057641390.1 | -
CYTBO3_4pp: Cytochrome oxidase bo3 (ubiquinol-8: 4 protons) (periplasm) | 4 H+ [cytosol] + 0.5 O2 [cytosol] + Ubiquinol-8 [cytosol] -> H2O [cytosol] + Ubiquinone-8 [cytosol] + 4 H+ [periplasm] | several | - | WP_057641387.1 and WP_057641388.1 and WP_057641389.1 and WP_057641390.1 | -
DMSOR2e: Dimethyl sulfoxide reductase (Demethylmenaquinol 8) | 2-Demethylmenaquinol 8 [cytosol] + Dimethyl sulfoxide [extracellular space] -> 2-Demethylmenaquinone 8 [cytosol] + Dimethyl sulfide [extracellular space] + H2O [extracellular space] | several | - | - | -
GLCDpp: Glucose dehydrogenase (ubiquinone-8 as acceptor) (periplasm) | Ubiquinone-8 [cytosol] + D-Glucose [periplasm] + H2O [periplasm] -> Ubiquinol-8 [cytosol] + D-Gluconate [periplasm] + H+ [periplasm] | several | - | WP_057639199.1 | -
L_LACD2: L-Lactate dehydrogenase (ubiquinone) | L-Lactate + Ubiquinone-8 -> Pyruvate + Ubiquinol-8 | cytosol | 1.1.2.3 | WP_057640353.1 | -
NADH5: NADH dehydrogenase (ubiquinone-8 ) | H+ + NADH + Ubiquinone-8 -> NAD+ + Ubiquinol-8 | cytosol | - | WP_057641501.1 | -
NADTRHD: NAD transhydrogenase | NAD+ + NADPH -> NADH + NADP+ | cytosol | 1.6.1.3 | WP_057641737.1 and WP_057641738.1 and WP_057641742.1 | -
NO3R1: Nitrate reductase (Ubiquinol-8) | 2 H+ [cytosol] + Nitrate [cytosol] + Ubiquinol-8 [cytosol] -> H2O [cytosol] + Nitrite [cytosol] + Ubiquinone-8 [cytosol] + 2 H+ [extracellular space] | several | - | WP_057639568.1 and WP_057639569.1 and WP_057639570.1 and WP_057639571.1 | -
NO3R1pp: Nitrate reductase (Ubiquinol-8) (periplasm) | 2 H+ [cytosol] + Nitrate [cytosol] + Ubiquinol-8 [cytosol] -> H2O [cytosol] + Nitrite [cytosol] + Ubiquinone-8 [cytosol] + 2 H+ [periplasm] | several | - | WP_057639568.1 and WP_057639569.1 and WP_057639570.1 and WP_057639571.1 | -
QRr | H+ + NADPH + Ubiquinone -> NADP+ + Ubiquinol | cytosol | - | WP_057639446.1 | -
SUCDi: Succinate dehydrogenase (irreversible) | Ubiquinone-8 + Succinate -> Fumarate + Ubiquinol-8 | cytosol | - | - | -
TRDR: Thioredoxin reductase (NADPH) | H+ + NADPH + Oxidized thioredoxin -> NADP+ + Reduced thioredoxin | cytosol | 1.8.1.9 | WP_057639883.1 or WP_057640581.1 or WP_057640848.1 or WP_057640972.1 or WP_057641847.1 or (WP_057640581.1 and WP_057641847.1) or (WP_057641494.1 and WP_057641847.1) | -
CYO1a | 2 H+ [cytosol] + 2 Ferricytochrome c [cytosol] + Ubiquinol [cytosol] -> 2 H+ [extracellular space] + 2 Ferrocytochrome c C42H53FeN8O6S2 [cytosol] + Ubiquinone [cytosol] | several | - | - | -
CYO1b | 0.5 O2 + 2 Ferrocytochrome c C42H53FeN8O6S2 -> H2O + 2 Ferricytochrome c | cytosol | - | WP_057640320.1 and WP_057640321.1 and WP_057640322.1 and WP_057640323.1 | -
CYO1_KT: CYO1 KT | 2 H+ [cytosol] + Ubiquinol-8 [cytosol] + 2 Ferricytochrome c [cytosol] -> Ubiquinone-8 [cytosol] + 2 H+ [periplasm] + 2 Ferrocytochrome c C42H53FeN8O6S2 [cytosol] | several | - | WP_057640622.1 and WP_057640623.1 and WP_057640624.1 | -
CYTBD2pp: Cytochrome oxidase bd (menaquinol-8: 2 protons) (periplasm) | 2 H+ [cytosol] + Menaquinol 8 [cytosol] + 0.5 O2 [cytosol] -> H2O [cytosol] + Menaquinone 8 [cytosol] + 2 H+ [periplasm] | several | - | WP_057639838.1 and WP_057639839.1 | -
L_LACD3: L-Lactate dehydrogenase (menaquinone) | L-Lactate + Menaquinone 8 -> Menaquinol 8 + Pyruvate | cytosol | 1.1.2.3 | WP_057640353.1 | -
NO3R2: Nitrate reductase (Menaquinol-8) | 2 H+ [cytosol] + Menaquinol 8 [cytosol] + Nitrate [cytosol] -> H2O [cytosol] + Menaquinone 8 [cytosol] + Nitrite [cytosol] + 2 H+ [extracellular space] | several | - | WP_057639568.1 and WP_057639569.1 and WP_057639570.1 and WP_057639571.1 | -
NADH10: NADH dehydrogenase (menaquinone-8 & 0 protons) | H+ + Menaquinone 8 + NADH -> Menaquinol 8 + NAD+ | cytosol | - | WP_057640168.1 | -
NO3R2pp: Nitrate reductase (Menaquinol-8) (periplasm) | 2 H+ [cytosol] + Menaquinol 8 [cytosol] + Nitrate [cytosol] -> H2O [cytosol] + Menaquinone 8 [cytosol] + Nitrite [cytosol] + 2 H+ [periplasm] | several | - | WP_057639568.1 and WP_057639569.1 and WP_057639570.1 and WP_057639571.1 | -
NADPHQR3: NADPH Quinone Reductase (Menaquinone-8) | H+ + Menaquinone 8 + NADPH -> Menaquinol 8 + NADP+ | cytosol | - | WP_057640168.1 | -

Genes: WP_057640320.1, WP_057640321.1, WP_057640322.1, WP_057640323.1, WP_057640622.1, WP_057640623.1, WP_057640624.1, WP_057639838.1, WP_057639839.1, WP_057641387.1, WP_057641388.1, WP_057641389.1, WP_057641390.1, WP_057639199.1, WP_057640353.1, WP_057640168.1, WP_057641501.1, WP_057641737.1, WP_057641738.1, WP_057641742.1, WP_057639568.1, WP_057639569.1, WP_057639570.1, WP_057639571.1, WP_057639446.1, WP_057639883.1, WP_057640581.1, WP_057640848.1, WP_057640972.1, WP_057641847.1, WP_057641494.1